Carbohydrate-active enzymes of one genome, by CAZy family (locus or protein name [GenBank protein]).
Glycoside Hydrolases (GH) in 4 proteins; GlycosylTransferases (GT) in 25 proteins; Polysaccharide Lyases (PL) in 1 proteins; Carbohydrate Esterases (CE) in 1 proteins; Carbohydrate-Binding Modules (CBM) in 1 proteins

GH3
  FIT93_02125 (NagZ) [QDC59702.1]
GH102
  FIT93_06260 [QDC60454.1]
GHnc
  FIT93_03525 (MltG) [QDC59959.1]
  FIT93_06135 [QDC60430.1]
GT2
  FIT93_03285 [QDC59914.1]
  FIT93_06580 [QDC60516.1]
  FIT93_04100 [QDC60059.1]
GT4
  FIT93_04095 [QDC60058.1]
  FIT93_04110 [QDC60061.1]
  FIT93_04635 [QDC60156.1]
  FIT93_04080 [QDC60055.1]
  FIT93_04605 [QDC60150.1]
  FIT93_04040 [QDC60047.1]
GT4+GT4
  FIT93_03370 [QDC59929.1]
GT9
  FIT93_04260 [QDC60090.1]
  FIT93_04370 [QDC60110.1]
  FIT93_04790 (WaaF) [QDC60183.1]
  FIT93_04810 (WaaC) [QDC60187.1]
GT19
  FIT93_03450 (LpxB) [QDC59944.1]
GT28
  FIT93_05450 (MurG) [QDC60306.1]
GT30
  FIT93_06310 [QDC60463.1]
GT41
  FIT93_03625 [QDC59976.1]
GT51
  FIT93_05945 (MtgA) [QDC60393.1]
  FIT93_06015 [QDC60406.1]
GT75
  FIT93_04125 [QDC60064.1]
GT104
  FIT93_02980 [QDC59857.1]
GT119
  FIT93_06130 (RodA) [QDC60429.1]
  FIT93_05455 (FtsW) [QDC60307.1]
GT121
  FIT93_04015 [QDC60042.1]
PL12
  FIT93_04045 [QDC60048.1]
CE11
  FIT93_05415 [QDC60299.1]
CBM50
  FIT93_02155 [QDC59706.1]

The entry described above is Candidatus Methylopumilus universalis MMS-RVI-37.